Hydrogen sulfide biosynthesis in Planotetraspora phitsanulokensis

Class: Sulfur metabolism. Proteins placed by automatic annotation (unreviewed entries).

Sub-pathway: sulfite from sulfate
Step 2 of 3: adenylyl-sulfate kinase (EC 2.7.1.25). Genes: cysC (Pph01_21750, A0A8J3U391)
  adenosine 5'-phosphosulfate + ATP = 3'-phosphoadenylyl sulfate + ADP + H(+) [RHEA:24152]
